A KEGG organism pathway
Organism: Neisseria arctica (Prokaryotes > Bacteria > Betaproteobacteria > Neisseria)
The steps and any description are KEGG's general ones. This genome's genes are matched to them by orthology.

Reactions:
  Geraniol => Geranial. Geraniol + NADP+ <=> Geranial + NADPH + H+ (R03581, EC 1.1.1.183). Catalysed by alcohol/geraniol dehydrogenase (NADP+): LVJ86_03705.
  7-Methyl-3-oxo-6-octenoyl-CoA => 5-Methylhex-4-enoyl-CoA. 7-Methyl-3-oxo-6-octenoyl-CoA + CoA <=> 5-Methylhex-4-enoyl-CoA + Acetyl-CoA (R08091, EC 2.3.1.16). Catalysed by acetyl-CoA acyltransferase: LVJ86_01410.
  5-Methyl-3-oxo-4-hexenoyl-CoA => 3-Methylcrotonyl-CoA. 5-Methyl-3-oxo-4-hexenoyl-CoA + CoA <=> 3-Methylcrotonyl-CoA + Acetyl-CoA (R08095, EC 2.3.1.16). Catalysed by acetyl-CoA acyltransferase: LVJ86_01410.
  Nerol => cis-Citral. Nerol + NADP+ <=> cis-Citral + NADPH + H+ (R08083, EC 1.1.1.183). Catalysed by alcohol/geraniol dehydrogenase (NADP+): LVJ86_03705.

Name of this pathway: Pinene, camphor and geraniol degradation - Neisseria arctica
KEGG pathway naw00907
Class: Metabolism > Metabolism of terpenoids and polyketides
